Organism: Salvator merianae. Proteins placed by automatic annotation (unreviewed entries).

Member: NADP-retinol dehydrogenase (EC 1.1.1.300). Genes: RDH10 (A0A8D0BX08)
  all-trans-retinol + NADP(+) = all-trans-retinal + NADPH + H(+) [RHEA:25033]
Other members. Genes: ENSSMRG00000005830.1 (A0A8D0BEV7)

Pathway: retinol metabolism (cofactor metabolism) in Salvator merianae.
